# Two-component system - Methanothermobacter marburgensis
KEGG pathway mmg02020
Organism: Methanothermobacter marburgensis (Prokaryotes > Archaea > Methanobacteriota > Methanothermobacter)
Derived from the reference map by orthology, which does not show that the pathway is active here.
Class: Environmental Information Processing > Signal transduction

Two-component signal transduction systems enable bacteria to sense, respond, and adapt to changes in their environment or in their intracellular state. Each two-component system consists of a sensor protein-histidine kinase (HK) and a response regulator (RR). In the prototypical two-component pathway, the sensor HK phosphorylates its own conserved His residue in response to a signal(s) in the environment. Subsequently, the phosphoryl group of HK is transferred onto a specific Asp residue on the RR. The activated RR can then effect changes in cellular physiology, often by regulating gene expression. Two-component pathways thus often enable cells to sense and respond to stimuli by inducing changes in transcription.

Genes:
* pstS1 (MTBMA_c03020): predicted extracellular phosphate-binding protein [K02040]
* pstS2 (MTBMA_c03030): predicted extracellular phosphate-binding protein [K02040]
* citG (MTBMA_c11380): predicted ATP:dephospho-CoA triphosphoribosyl transferase [K05966; EC 2.4.2.52]
* glnK1 (MTBMA_c10430): nitrogen regulatory protein GlnK [K04751]
* glnK2 (MTBMA_c10460): nitrogen regulatory protein GlnK [K04751]
* glnA (MTBMA_c01570): glutamine synthetase [K01915; EC 6.3.1.2]
* atoB (MTBMA_c11890): acetyl-CoA acetyltransferase [K00626; EC 2.3.1.9]
* wecB (MTBMA_c12350): predicted UDP-N-acetylglucosamine 2-epimerase [K01791; EC 5.1.3.14]
* wecC (MTBMA_c12340): predicted UDP-N-acetyl-D-mannosaminuronate dehydrogenase [K02472; EC 1.1.1.336]
